Fructan biosynthesis

Organism: Lupinus angustifolius
Source: Plant Reactome R-LAN-1119360; GO: fructan biosynthetic process (GO:0010146)

Inferred computationally, by protein orthology, from the curated rice pathway; names of forms and residue numbers follow that pathway's proteins.

Parent pathway: Carbohydrate metabolism

Steps:

Step 1: sucrose+sucrose->1-kestotriose+beta-D-glucose
Equation: 2 Suc => 1-kestotriose + beta-D-glucose
Compartment: cytosol
Enzyme or catalyst: Homologues of glycosyl hydrolases (LOC_OS02G01590.1), sucrose 1F-fructosyltransferase activity (EC 2.4.1.99)
Where:
  Suc = sucrose
  1-kestotriose = 1-kestose
  beta-D-glucose = D-glucopyranose
  Homologues of glycosyl hydrolases (LOC_OS02G01590.1) = any of LOC109348914, LOC109350031, LOC109325976, LOC109341057

Participating genes (4): LOC109325976, LOC109341057, LOC109348914, LOC109350031